Organism: Lupinus albus
Source: MapMan bin assignment (PLAZA 5.0)

Genes assigned to this bin (5):
Lalb_Chr03g0041461, Lalb_Chr03g0041471, Lalb_Chr07g0194191, Lalb_Chr19g0125831, Lalb_Chr19g0125841

MapMan bin: Chromatin organisation > nucleosome remodeling > ISWI chromatin remodeling complexes > ISWI-CRA complex > component FHA
Identifier: 12.4.2.3.3
Parent bin: Chromatin organisation > nucleosome remodeling > ISWI chromatin remodeling complexes > ISWI-CRA complex
